Clusters of the STRING functional association network
Organism: Dinothrombium tinctorium

Septin ring, and Tau-protein kinase activity: B4U79_02181 (Septin-9-like protein); B4U79_12322 (Septin-1-like isoform X1); B4U79_08229 (Serine/threonine-protein kinase BRSK2-like protein); B4U79_03088 (Septin-2-like protein); B4U79_09693 (Serine/threonine-protein kinase BRSK2-like protein); B4U79_06353 (Protein kinase domain-containing protein); B4U79_04282 (Septin-1-like isoform X2); B4U79_08214 (Septin-1-like isoform X2); B4U79_13576 (Septin-7-like protein); B4U79_02326 (Septin-2-like protein 2)
Septin ring: B4U79_02181 (Septin-9-like protein); B4U79_03088 (Septin-2-like protein); B4U79_04282 (Septin-1-like isoform X2); B4U79_08214 (Septin-1-like isoform X2); B4U79_13576 (Septin-7-like protein)
Proteasome localization, and NAP-like superfamily: B4U79_18566 (Uncharacterized protein); B4U79_09943 (Nucleosome assembly protein 1-like 1-B); B4U79_12857 (Nucleosome assembly protein 1-like 1); B4U79_05530 (Importin-9-like protein); B4U79_03752 (Protein shisa-9-like protein); B4U79_15558 (Protein shisa-9-like protein)
Mixed, incl. Peptidase C2, calpain, catalytic domain, and Nitrogen metabolism: B4U79_05070 (Carbonic anhydrase 7-like protein); B4U79_09942 (Uncharacterized protein); B4U79_03411 (Calpain-C-like protein); B4U79_06516 (DUF3421 domain-containing protein); B4U79_16506 (Calpain-D-like protein); B4U79_00772 (E3 ubiquitin-protein ligase LRSAM1-like protein); B4U79_03105 (Monocarboxylate transporter-like protein); B4U79_17167 (Angio-associated migratory cell protein-like protein); B4U79_10090 (UPF0160 protein MYG1: mitochondrial-like isoform X2); B4U79_14438 (Follistatin-related protein 5-like protein); B4U79_00460 (Carbonic anhydrase-related protein-like protein); B4U79_05083 (Dual specificity protein phosphatase); B4U79_14898 (Ankyrin repeat and SAM domain-containing protein 1A-like protein); B4U79_06797 (Uncharacterized protein); B4U79_10578 (LysM and hypothetical peptidoglycan-binding domain-containing protein ); B4U79_14863 (Monocarboxylate transporter-like protein); B4U79_02441 (Monocarboxylate transporter 10-like protein); B4U79_04585 (Monocarboxylate transporter 10-like protein); B4U79_17489 (Follistatin-related protein 5-like protein); B4U79_00837 (Natterin-3-like protein); B4U79_09377 (Calpain-D-like protein); B4U79_17409 (Follistatin-related protein 5-like protein); B4U79_00696 (Prolyl 4-hydroxylase subunit alpha-1-like protein); B4U79_03103 (Monocarboxylate transporter 12-like protein); B4U79_02745 (Carbonic anhydrase G-like protein); B4U79_10158 (Calpain-7-like protein); B4U79_03862 (Calpain-7-like protein); B4U79_17407 (Follistatin-related protein 5-like protein); B4U79_03030 (Major Facilitator-like protein 5); B4U79_04086 (Prolyl 4-hydroxylase subunit alpha-1-like protein); B4U79_02473 (Protein NipSnap-like protein); B4U79_00156 (PH domain-containing protein); B4U79_01859 (Programmed cell death protein 6-like protein); B4U79_04005 (Calpain-D-like protein); B4U79_18689 (Calpain-D-like protein); B4U79_00695 (Vacuolar protein sorting-associated protein 33A-like protein); B4U79_08862 (WD repeat-containing protein 6-like protein); B4U79_16557 (Calpain-D-like protein); B4U79_16541 (Myotubularin-related protein 12-like protein); B4U79_03917 (Down syndrome cell adhesion molecule-like protein); B4U79_09802 (Calpain-5-like isoform X1); B4U79_08613 (Alpha-carbonic anhydrase domain-containing protein); B4U79_00582 (Carbonic anhydrase-like protein 2); B4U79_14608 (Programmed cell death protein 6-like protein); B4U79_13020 (Vacuolar protein sorting-associated protein 33A-like protein); B4U79_11086 (Putative carbonic anhydrase-like protein 2); B4U79_17556 (Programmed cell death protein 6-like protein); B4U79_06805 (Uncharacterized protein); B4U79_13868 (Uncharacterized protein); B4U79_13870 (Calpain-B-like isoform X4); B4U79_11552 (Ras-related protein Rab-40C-like protein); B4U79_13388 (Calcium-dependent cysteine protease-like protein); B4U79_08264 (Protein furry-like protein); B4U79_02848 (Calpain-1 catalytic subunit-like protein)
Mixed, incl. Peptidase C2, calpain, catalytic domain, and Prolyl 4-hydroxylase: B4U79_09942 (Uncharacterized protein); B4U79_03411 (Calpain-C-like protein); B4U79_06516 (DUF3421 domain-containing protein); B4U79_16506 (Calpain-D-like protein); B4U79_00772 (E3 ubiquitin-protein ligase LRSAM1-like protein); B4U79_03105 (Monocarboxylate transporter-like protein); B4U79_05083 (Dual specificity protein phosphatase); B4U79_14898 (Ankyrin repeat and SAM domain-containing protein 1A-like protein); B4U79_14863 (Monocarboxylate transporter-like protein); B4U79_02441 (Monocarboxylate transporter 10-like protein); B4U79_04585 (Monocarboxylate transporter 10-like protein); B4U79_00837 (Natterin-3-like protein); B4U79_09377 (Calpain-D-like protein); B4U79_00696 (Prolyl 4-hydroxylase subunit alpha-1-like protein); B4U79_03103 (Monocarboxylate transporter 12-like protein); B4U79_10158 (Calpain-7-like protein); B4U79_03862 (Calpain-7-like protein); B4U79_03030 (Major Facilitator-like protein 5); B4U79_04086 (Prolyl 4-hydroxylase subunit alpha-1-like protein); B4U79_02473 (Protein NipSnap-like protein); B4U79_00156 (PH domain-containing protein); B4U79_01859 (Programmed cell death protein 6-like protein); B4U79_04005 (Calpain-D-like protein); B4U79_18689 (Calpain-D-like protein); B4U79_00695 (Vacuolar protein sorting-associated protein 33A-like protein); B4U79_08862 (WD repeat-containing protein 6-like protein); B4U79_16557 (Calpain-D-like protein); B4U79_16541 (Myotubularin-related protein 12-like protein); B4U79_09802 (Calpain-5-like isoform X1); B4U79_14608 (Programmed cell death protein 6-like protein); B4U79_13020 (Vacuolar protein sorting-associated protein 33A-like protein); B4U79_17556 (Programmed cell death protein 6-like protein); B4U79_13868 (Uncharacterized protein); B4U79_13870 (Calpain-B-like isoform X4); B4U79_11552 (Ras-related protein Rab-40C-like protein); B4U79_13388 (Calcium-dependent cysteine protease-like protein); B4U79_08264 (Protein furry-like protein); B4U79_02848 (Calpain-1 catalytic subunit-like protein)
Mixed, incl. Peptidase C2, calpain, catalytic domain, and Prolyl 4-hydroxylase: B4U79_09942 (Uncharacterized protein); B4U79_03411 (Calpain-C-like protein); B4U79_06516 (DUF3421 domain-containing protein); B4U79_16506 (Calpain-D-like protein); B4U79_00772 (E3 ubiquitin-protein ligase LRSAM1-like protein); B4U79_05083 (Dual specificity protein phosphatase); B4U79_14898 (Ankyrin repeat and SAM domain-containing protein 1A-like protein); B4U79_02441 (Monocarboxylate transporter 10-like protein); B4U79_00837 (Natterin-3-like protein); B4U79_09377 (Calpain-D-like protein); B4U79_00696 (Prolyl 4-hydroxylase subunit alpha-1-like protein); B4U79_10158 (Calpain-7-like protein); B4U79_03862 (Calpain-7-like protein); B4U79_04086 (Prolyl 4-hydroxylase subunit alpha-1-like protein); B4U79_02473 (Protein NipSnap-like protein); B4U79_00156 (PH domain-containing protein); B4U79_01859 (Programmed cell death protein 6-like protein); B4U79_04005 (Calpain-D-like protein); B4U79_18689 (Calpain-D-like protein); B4U79_00695 (Vacuolar protein sorting-associated protein 33A-like protein); B4U79_08862 (WD repeat-containing protein 6-like protein); B4U79_16557 (Calpain-D-like protein); B4U79_16541 (Myotubularin-related protein 12-like protein); B4U79_09802 (Calpain-5-like isoform X1); B4U79_14608 (Programmed cell death protein 6-like protein); B4U79_13020 (Vacuolar protein sorting-associated protein 33A-like protein); B4U79_17556 (Programmed cell death protein 6-like protein); B4U79_13868 (Uncharacterized protein); B4U79_13870 (Calpain-B-like isoform X4); B4U79_11552 (Ras-related protein Rab-40C-like protein); B4U79_13388 (Calcium-dependent cysteine protease-like protein); B4U79_08264 (Protein furry-like protein); B4U79_02848 (Calpain-1 catalytic subunit-like protein)
Mixed, incl. Peptidase C2, calpain, catalytic domain, and Prolyl 4-hydroxylase: B4U79_03411 (Calpain-C-like protein); B4U79_06516 (DUF3421 domain-containing protein); B4U79_16506 (Calpain-D-like protein); B4U79_05083 (Dual specificity protein phosphatase); B4U79_00837 (Natterin-3-like protein); B4U79_09377 (Calpain-D-like protein); B4U79_00696 (Prolyl 4-hydroxylase subunit alpha-1-like protein); B4U79_10158 (Calpain-7-like protein); B4U79_03862 (Calpain-7-like protein); B4U79_04086 (Prolyl 4-hydroxylase subunit alpha-1-like protein); B4U79_02473 (Protein NipSnap-like protein); B4U79_00156 (PH domain-containing protein); B4U79_01859 (Programmed cell death protein 6-like protein); B4U79_04005 (Calpain-D-like protein); B4U79_18689 (Calpain-D-like protein); B4U79_00695 (Vacuolar protein sorting-associated protein 33A-like protein); B4U79_08862 (WD repeat-containing protein 6-like protein); B4U79_16557 (Calpain-D-like protein); B4U79_16541 (Myotubularin-related protein 12-like protein); B4U79_09802 (Calpain-5-like isoform X1); B4U79_14608 (Programmed cell death protein 6-like protein); B4U79_13020 (Vacuolar protein sorting-associated protein 33A-like protein); B4U79_17556 (Programmed cell death protein 6-like protein); B4U79_13868 (Uncharacterized protein); B4U79_13870 (Calpain-B-like isoform X4); B4U79_11552 (Ras-related protein Rab-40C-like protein); B4U79_13388 (Calcium-dependent cysteine protease-like protein); B4U79_02848 (Calpain-1 catalytic subunit-like protein)
Peptidase C2, calpain family, and Prolyl 4-hydroxylase: B4U79_03411 (Calpain-C-like protein); B4U79_00696 (Prolyl 4-hydroxylase subunit alpha-1-like protein); B4U79_10158 (Calpain-7-like protein); B4U79_03862 (Calpain-7-like protein); B4U79_04086 (Prolyl 4-hydroxylase subunit alpha-1-like protein); B4U79_01859 (Programmed cell death protein 6-like protein); B4U79_00695 (Vacuolar protein sorting-associated protein 33A-like protein); B4U79_16541 (Myotubularin-related protein 12-like protein); B4U79_09802 (Calpain-5-like isoform X1); B4U79_14608 (Programmed cell death protein 6-like protein); B4U79_13020 (Vacuolar protein sorting-associated protein 33A-like protein); B4U79_17556 (Programmed cell death protein 6-like protein); B4U79_13870 (Calpain-B-like isoform X4); B4U79_13388 (Calcium-dependent cysteine protease-like protein); B4U79_02848 (Calpain-1 catalytic subunit-like protein)
calpain_III, and COPII vesicle coat: B4U79_03411 (Calpain-C-like protein); B4U79_03862 (Calpain-7-like protein); B4U79_01859 (Programmed cell death protein 6-like protein); B4U79_14608 (Programmed cell death protein 6-like protein); B4U79_17556 (Programmed cell death protein 6-like protein); B4U79_13388 (Calcium-dependent cysteine protease-like protein); B4U79_02848 (Calpain-1 catalytic subunit-like protein)
Prolyl 4-hydroxylase: B4U79_00696 (Prolyl 4-hydroxylase subunit alpha-1-like protein); B4U79_04086 (Prolyl 4-hydroxylase subunit alpha-1-like protein); B4U79_00695 (Vacuolar protein sorting-associated protein 33A-like protein); B4U79_16541 (Myotubularin-related protein 12-like protein); B4U79_13020 (Vacuolar protein sorting-associated protein 33A-like protein)
Mixed, incl. Calcium-dependent cysteine-type endopeptidase activity, and DM9 repeat: B4U79_06516 (DUF3421 domain-containing protein); B4U79_16506 (Calpain-D-like protein); B4U79_05083 (Dual specificity protein phosphatase); B4U79_00837 (Natterin-3-like protein); B4U79_09377 (Calpain-D-like protein); B4U79_02473 (Protein NipSnap-like protein); B4U79_00156 (PH domain-containing protein); B4U79_04005 (Calpain-D-like protein); B4U79_18689 (Calpain-D-like protein); B4U79_08862 (WD repeat-containing protein 6-like protein); B4U79_16557 (Calpain-D-like protein); B4U79_13868 (Uncharacterized protein); B4U79_11552 (Ras-related protein Rab-40C-like protein)
Mixed, incl. Atypical dual specificity phosphatase, subfamily A, and Lipophagy: B4U79_05083 (Dual specificity protein phosphatase); B4U79_02473 (Protein NipSnap-like protein); B4U79_00156 (PH domain-containing protein); B4U79_08862 (WD repeat-containing protein 6-like protein); B4U79_13868 (Uncharacterized protein); B4U79_11552 (Ras-related protein Rab-40C-like protein)
Cadherin-like, and Alpha-catenin/vinculin-like superfamily: B4U79_11279 (Alpha-catulin-like protein); B4U79_02397 (Protocadherin Fat 4-like protein); B4U79_16230 (Uncharacterized protein); B4U79_05704 (Integrin beta); B4U79_01764 (Talin-1-like protein); B4U79_04610 (Cadherin-23-like protein); B4U79_12376 (Cadherin-like protein 3); B4U79_03987 (Neural-cadherin-like protein); B4U79_04905 (Cadherin-23-like protein); B4U79_13375 (Cadherin-87A-like protein); B4U79_05244 (Protocadherin Fat 4-like protein); B4U79_12318 (Cadherin-86C-like protein); B4U79_03033 (Protocadherin-15-like isoform X1); B4U79_04011 (Arginine-glutamic acid dipeptide repeats protein-like protein); B4U79_11529 (Cadherin-related tumor suppressor-like protein); B4U79_05577 (Protocadherin Fat 4-like protein); B4U79_00595 (Alpha-catenin-like protein); B4U79_12400 (Vinculin-like isoform X8); B4U79_16044 (Protocadherin Fat 4-like protein); B4U79_08619 (Alpha-catulin-like protein); B4U79_15214 (Pt1-cadherin-like protein); B4U79_15974 (Transmembrane channel-like protein 3); B4U79_14592 (Armadillo-like protein); B4U79_01349 (Alpha-catulin-like protein); B4U79_04987 (Protein dachsous-like protein); B4U79_10671 (Neurogenic locus notch-like protein); B4U79_06424 (Paxillin-like protein); B4U79_07343 (Alpha-catulin-like protein); B4U79_04172 (Uncharacterized protein); B4U79_12922 (Uncharacterized protein); B4U79_12923 (Lipoma HMGIC fusion partner-like 4 protein); B4U79_13776 (Fat-like cadherin-related tumor suppressor isoform X5); B4U79_13777 (Fat-like protein cadherin-related tumor suppressor-like protein); B4U79_03961 (Protein four-jointed-like protein); B4U79_03983 (Pt1-cadherin-like protein)
Cadherin conserved site, and Lipoma HMGIC fusion partner-like protein: B4U79_04610 (Cadherin-23-like protein); B4U79_12376 (Cadherin-like protein 3); B4U79_03987 (Neural-cadherin-like protein); B4U79_04905 (Cadherin-23-like protein); B4U79_13375 (Cadherin-87A-like protein); B4U79_03033 (Protocadherin-15-like isoform X1); B4U79_04011 (Arginine-glutamic acid dipeptide repeats protein-like protein); B4U79_11529 (Cadherin-related tumor suppressor-like protein); B4U79_16044 (Protocadherin Fat 4-like protein); B4U79_15974 (Transmembrane channel-like protein 3); B4U79_04987 (Protein dachsous-like protein); B4U79_10671 (Neurogenic locus notch-like protein); B4U79_12922 (Uncharacterized protein); B4U79_12923 (Lipoma HMGIC fusion partner-like 4 protein); B4U79_13776 (Fat-like cadherin-related tumor suppressor isoform X5); B4U79_13777 (Fat-like protein cadherin-related tumor suppressor-like protein); B4U79_03961 (Protein four-jointed-like protein); B4U79_03983 (Pt1-cadherin-like protein)
Cadherin conserved site, and GATA zinc finger: B4U79_12376 (Cadherin-like protein 3); B4U79_13375 (Cadherin-87A-like protein); B4U79_04011 (Arginine-glutamic acid dipeptide repeats protein-like protein); B4U79_11529 (Cadherin-related tumor suppressor-like protein); B4U79_16044 (Protocadherin Fat 4-like protein); B4U79_04987 (Protein dachsous-like protein); B4U79_10671 (Neurogenic locus notch-like protein); B4U79_13776 (Fat-like cadherin-related tumor suppressor isoform X5); B4U79_13777 (Fat-like protein cadherin-related tumor suppressor-like protein); B4U79_03961 (Protein four-jointed-like protein); B4U79_03983 (Pt1-cadherin-like protein)
Carbonate dehydratase activity, and Immunoglobulin domain: B4U79_05070 (Carbonic anhydrase 7-like protein); B4U79_14438 (Follistatin-related protein 5-like protein); B4U79_00460 (Carbonic anhydrase-related protein-like protein); B4U79_06797 (Uncharacterized protein); B4U79_17489 (Follistatin-related protein 5-like protein); B4U79_17409 (Follistatin-related protein 5-like protein); B4U79_02745 (Carbonic anhydrase G-like protein); B4U79_17407 (Follistatin-related protein 5-like protein); B4U79_03917 (Down syndrome cell adhesion molecule-like protein); B4U79_08613 (Alpha-carbonic anhydrase domain-containing protein); B4U79_00582 (Carbonic anhydrase-like protein 2); B4U79_11086 (Putative carbonic anhydrase-like protein 2); B4U79_06805 (Uncharacterized protein)
Reversible hydration of carbon dioxide, and Carbonate dehydratase activity: B4U79_05070 (Carbonic anhydrase 7-like protein); B4U79_02745 (Carbonic anhydrase G-like protein); B4U79_17407 (Follistatin-related protein 5-like protein); B4U79_08613 (Alpha-carbonic anhydrase domain-containing protein); B4U79_00582 (Carbonic anhydrase-like protein 2); B4U79_11086 (Putative carbonic anhydrase-like protein 2)
Mixed, incl. GATA zinc finger, and Cell trailing edge: B4U79_04011 (Arginine-glutamic acid dipeptide repeats protein-like protein); B4U79_11529 (Cadherin-related tumor suppressor-like protein); B4U79_04987 (Protein dachsous-like protein); B4U79_10671 (Neurogenic locus notch-like protein); B4U79_13777 (Fat-like protein cadherin-related tumor suppressor-like protein); B4U79_03961 (Protein four-jointed-like protein)
Mostly uncharacterized, incl. Zona pellucida domain, and Hyperglycemic hormone: B4U79_11768 (Sidestep protein-like protein); B4U79_12564 (Sushi: von Willebrand factor type A: EGF and pentraxin domain-containi); B4U79_17505 (CUB domain-containing protein); B4U79_00244 (Chitin-binding type-2 domain-containing protein); inx-3 (Innexin); B4U79_02468 (Arrestin domain-containing protein 3-like protein); B4U79_16526 (CUB domain-containing protein); B4U79_07498 (CD80-like C2-set immunoglobulin domain containing protein); B4U79_00051 (Uncharacterized protein); B4U79_09946 (Uncharacterized protein); B4U79_06215 (Beat protein-like protein); B4U79_03214 (Glycosyltransferase family 92 protein); B4U79_02186 (Nephrin-like protein); B4U79_10275 (Ig-like domain-containing protein); B4U79_13433 (Uncharacterized protein); B4U79_02989 (Cell adhesion molecule 1-like protein); B4U79_08810 (Nephrin-like protein); B4U79_15615 (ZP domain-containing protein); B4U79_08840 (Leucine-rich repeat-containing protein 24-like protein); B4U79_03890 (Chitin-binding type-2 domain-containing protein); B4U79_07550 (CUB domain-containing protein); B4U79_09589 (ZP domain-containing protein); B4U79_15088 (Spaetzle domain-containing protein); B4U79_17318 (CUB domain-containing protein); B4U79_00213 (Ion transport peptide-like protein); B4U79_07454 (Uncharacterized protein); B4U79_02385 (ZP domain-containing protein); B4U79_15338 (Glutathione S-transferase 1: isoform C-like protein); B4U79_18236 (Ig-like domain-containing protein); B4U79_07216 (Beat protein-like protein); inx-8 (Innexin); B4U79_05122 (C2H2-type domain-containing protein); B4U79_17274 (Filaggrin-like protein); B4U79_10043 (Ig-like domain-containing protein); B4U79_03000 (Sidestep protein-like protein); B4U79_06979 (Sidestep protein-like protein); B4U79_05017 (Sidestep protein-like protein); B4U79_02001 (CD80-like C2-set immunoglobulin domain containing protein); B4U79_08188 (Ion transport peptide-like protein); B4U79_12225 (Uncharacterized protein); B4U79_09052 (Ig-like domain-containing protein); B4U79_03125 (Uncharacterized protein); B4U79_04665 (Ig-like domain-containing protein); B4U79_03084 (Low-density lipoprotein receptor-like protein); B4U79_11087 (ZP domain-containing protein); B4U79_09317 (Ig-like domain-containing protein); B4U79_03319 (Ion transport peptide-like protein); B4U79_07609 (C2-set_2 domain-containing protein); B4U79_11581 (ZP domain-containing protein); inx-9 (Innexin); B4U79_17374 (Pt1-cadherin-like protein); B4U79_13477 (Ig-like domain-containing protein); B4U79_18954 (Mucin-17-like protein); B4U79_12194 (CUB domain-containing protein); B4U79_07453 (Ig-like domain-containing protein); B4U79_14625 (Putative serine/threonine-protein kinase tsuA-like protein); B4U79_00278 (Uncharacterized protein)
Mixed, incl. Zona pellucida domain, and Hyperglycemic hormone: B4U79_12564 (Sushi: von Willebrand factor type A: EGF and pentraxin domain-containi); B4U79_17505 (CUB domain-containing protein); B4U79_00244 (Chitin-binding type-2 domain-containing protein); inx-3 (Innexin); B4U79_16526 (CUB domain-containing protein); B4U79_07498 (CD80-like C2-set immunoglobulin domain containing protein); B4U79_00051 (Uncharacterized protein); B4U79_03214 (Glycosyltransferase family 92 protein); B4U79_02186 (Nephrin-like protein); B4U79_13433 (Uncharacterized protein); B4U79_08810 (Nephrin-like protein); B4U79_15615 (ZP domain-containing protein); B4U79_03890 (Chitin-binding type-2 domain-containing protein); B4U79_07550 (CUB domain-containing protein); B4U79_09589 (ZP domain-containing protein); B4U79_15088 (Spaetzle domain-containing protein); B4U79_17318 (CUB domain-containing protein); B4U79_00213 (Ion transport peptide-like protein); B4U79_07454 (Uncharacterized protein); B4U79_02385 (ZP domain-containing protein); B4U79_18236 (Ig-like domain-containing protein); inx-8 (Innexin); B4U79_05122 (C2H2-type domain-containing protein); B4U79_17274 (Filaggrin-like protein); B4U79_06979 (Sidestep protein-like protein); B4U79_05017 (Sidestep protein-like protein); B4U79_02001 (CD80-like C2-set immunoglobulin domain containing protein); B4U79_08188 (Ion transport peptide-like protein); B4U79_12225 (Uncharacterized protein); B4U79_09052 (Ig-like domain-containing protein); B4U79_03125 (Uncharacterized protein); B4U79_04665 (Ig-like domain-containing protein); B4U79_11087 (ZP domain-containing protein); B4U79_09317 (Ig-like domain-containing protein); B4U79_03319 (Ion transport peptide-like protein); B4U79_07609 (C2-set_2 domain-containing protein); B4U79_11581 (ZP domain-containing protein); inx-9 (Innexin); B4U79_13477 (Ig-like domain-containing protein); B4U79_12194 (CUB domain-containing protein); B4U79_07453 (Ig-like domain-containing protein); B4U79_14625 (Putative serine/threonine-protein kinase tsuA-like protein); B4U79_00278 (Uncharacterized protein)
Mixed, incl. Zona pellucida domain, and Crustacean neurohormone, conserved site: B4U79_12564 (Sushi: von Willebrand factor type A: EGF and pentraxin domain-containi); B4U79_16526 (CUB domain-containing protein); B4U79_02186 (Nephrin-like protein); B4U79_08810 (Nephrin-like protein); B4U79_15615 (ZP domain-containing protein); B4U79_03890 (Chitin-binding type-2 domain-containing protein); B4U79_07550 (CUB domain-containing protein); B4U79_09589 (ZP domain-containing protein); B4U79_17318 (CUB domain-containing protein); B4U79_07454 (Uncharacterized protein); B4U79_02385 (ZP domain-containing protein); inx-8 (Innexin); B4U79_17274 (Filaggrin-like protein); B4U79_06979 (Sidestep protein-like protein); B4U79_05017 (Sidestep protein-like protein); B4U79_02001 (CD80-like C2-set immunoglobulin domain containing protein); B4U79_08188 (Ion transport peptide-like protein); B4U79_12225 (Uncharacterized protein); B4U79_09052 (Ig-like domain-containing protein); B4U79_03125 (Uncharacterized protein); B4U79_04665 (Ig-like domain-containing protein); B4U79_11087 (ZP domain-containing protein); B4U79_09317 (Ig-like domain-containing protein); B4U79_03319 (Ion transport peptide-like protein); B4U79_07609 (C2-set_2 domain-containing protein); B4U79_11581 (ZP domain-containing protein); inx-9 (Innexin); B4U79_13477 (Ig-like domain-containing protein); B4U79_12194 (CUB domain-containing protein); B4U79_14625 (Putative serine/threonine-protein kinase tsuA-like protein); B4U79_00278 (Uncharacterized protein)
Mixed, incl. Zona pellucida domain, and Heterophilic cell-cell adhesion via plasma membrane cell adhesion molecules: B4U79_12564 (Sushi: von Willebrand factor type A: EGF and pentraxin domain-containi); B4U79_16526 (CUB domain-containing protein); B4U79_02186 (Nephrin-like protein); B4U79_08810 (Nephrin-like protein); B4U79_15615 (ZP domain-containing protein); B4U79_03890 (Chitin-binding type-2 domain-containing protein); B4U79_09589 (ZP domain-containing protein); B4U79_17318 (CUB domain-containing protein); B4U79_02385 (ZP domain-containing protein); B4U79_17274 (Filaggrin-like protein); B4U79_06979 (Sidestep protein-like protein); B4U79_02001 (CD80-like C2-set immunoglobulin domain containing protein); B4U79_09052 (Ig-like domain-containing protein); B4U79_03125 (Uncharacterized protein); B4U79_04665 (Ig-like domain-containing protein); B4U79_11087 (ZP domain-containing protein); B4U79_09317 (Ig-like domain-containing protein); B4U79_03319 (Ion transport peptide-like protein); B4U79_07609 (C2-set_2 domain-containing protein); B4U79_11581 (ZP domain-containing protein); inx-9 (Innexin); B4U79_12194 (CUB domain-containing protein); B4U79_14625 (Putative serine/threonine-protein kinase tsuA-like protein); B4U79_00278 (Uncharacterized protein)
